# RNA degradation - Mycolicibacterium chitae
KEGG pathway mcht03018
Organism: Mycolicibacterium chitae (Prokaryotes > Bacteria > Actinomycetota > Mycolicibacterium)
Genes are placed on KEGG's reference pathway by orthology. The organism may not use every step.
Class: Genetic Information Processing > Folding, sorting and degradation

The correct processing, quality control and turnover of cellular RNA molecules are critical to many aspects in the expression of genetic information. In eukaryotes, two major pathways of mRNA decay exist and both pathways are initiated by poly(A) shortening of the mRNA. In the 5' to 3' pathway, this is followed by decapping which then permits the 5' to 3' exonucleolytic degradation of transcripts. In the 3' to 5' pathway, the exosome, a large multisubunit complex, plays a key role. The exosome exists in archaeal cells, too. In bacteria, endoribonuclease E, a key enzyme involved in RNA decay and processing, organizes a protein complex called degradosome. RNase E or R interacts with the phosphate-dependent exoribonuclease polynucleotide phosphorylase, DEAD-box helicases, and additional factors in the RNA-degrading complex.

## Genes
* rne (MCHIJ_31080): ribonuclease E [K08300; EC 3.1.26.12]
* eno (MCHIJ_24240): enolase [K01689; EC 4.2.1.11]
* pnp (MCHIJ_44480): polyribonucleotide nucleotidyltransferase [K00962; EC 2.7.7.8]
* deaD (MCHIJ_27120): ATP-dependent RNA helicase DeaD [K05592; EC 5.6.2.7]
* MCHIJ_19990: ATP-dependent DNA helicase RecQ [K03654; EC 5.6.2.4]
* MCHIJ_27940: hypothetical protein [K03628]
* rnj (MCHIJ_44230): ribonuclease J [K12574; EC 3.1.-.-]
* dnaK (MCHIJ_05540): chaperone protein DnaK [K04043]
* groL2 (MCHIJ_52060): 60 kDa chaperonin 2 [K04077; EC 5.6.1.7]
* groL (MCHIJ_04010): 60 kDa chaperonin [K04077; EC 5.6.1.7]
* ppk (MCHIJ_45850): polyphosphate kinase [K00937; EC 2.7.4.1]
* ppk2 (MCHIJ_49910): polyphosphate kinase [K22468; EC 2.7.4.34]
* MCHIJ_15020: CCA tRNA nucleotidyltransferase [K00970; EC 2.7.7.19]
